# RNA processing > RNA export > mRNA export regulation > ATP-dependent helicase (DBP5/LOS4)

Organism: Solanum lycopersicum
Source: MapMan bin assignment (MapMan store resource 539)

Genes assigned to this bin (2):
- LOC101243705 (DEAD-box ATP-dependent RNA helicase 38)
- Solyc10g085790

Identifier: 16.3.4.1
Parent bin: RNA processing > RNA export > mRNA export regulation
